Organism: Brachypodium distachyon
Source: MapMan bin assignment (PLAZA 5.0)

Genes assigned to this bin (2):
- Bradi2g48956
- LOC100838788 (mitochondrial import receptor subunit TOM7-1)

MapMan bin: Protein translocation > mitochondrion > outer mitochondrion membrane TOM translocation system > component Tom7
Identifier: 23.2.1.3
Parent bin: Protein translocation > mitochondrion > outer mitochondrion membrane TOM translocation system
